Organism: Sedimenticola thiotaurini. Proteins placed by automatic annotation (unreviewed entries).

Sub-pathway: ppGpp from GDP
Step 1 of 1: guanosine-3',5'-bis(diphosphate) 3'-diphosphatase (EC 3.1.7.2). Genes: relA (AAY24_08605, A0A0F7JV07), AAY24_10430 (A0A0F7K0M1)
  guanosine 3',5'-bis(diphosphate) + H2O = GDP + diphosphate + H(+) [RHEA:14253]

Pathway: ppGpp biosynthesis (purine metabolism) in Sedimenticola thiotaurini.
